# RNA biosynthesis > transcriptional regulation > Homeobox  transcription factor superfamily > transcription factor (HD-ZIP I/II)

Organism: Cucumis sativus L.
Source: MapMan bin assignment (PLAZA 5.0)

Genes assigned to this bin (25):
CsaV3_1G007930 CsaV3_1G032090 CsaV3_3G002540 CsaV3_3G007560 CsaV3_3G007750 CsaV3_3G026410 CsaV3_3G032480 CsaV3_3G036660 CsaV3_3G038700 CsaV3_3G042290 CsaV3_3G047690 CsaV3_4G005240 CsaV3_4G008480 CsaV3_4G035380 CsaV3_5G015440 CsaV3_5G028630 CsaV3_5G032330 CsaV3_5G032510 CsaV3_5G037250 CsaV3_5G037920 CsaV3_6G040320 CsaV3_6G044440 CsaV3_6G045240 CsaV3_6G046050 CsaV3_7G031430

Identifier: 15.5.3.1
Parent bin: RNA biosynthesis > transcriptional regulation > Homeobox  transcription factor superfamily
